# Escherichia coli 1283

Carbohydrate-active enzymes of this genome, by CAZy family (locus or protein name [GenBank protein]).
Taxonomy ID: 562
Lineage: cellular organisms; Bacteria; Pseudomonadati; Pseudomonadota; Gammaproteobacteria; Enterobacterales; Enterobacteriaceae; Escherichia
Glycoside Hydrolases (GH) in 44 proteins; GlycosylTransferases (GT) in 45 proteins; Carbohydrate Esterases (CE) in 6 proteins; Carbohydrate-Binding Modules (CBM) in 8 proteins

GH1
  CNQ51_05625 [ATC00209.1]
  CNQ51_00105 [ATB95973.1]
  CNQ51_04600 [ATB96780.1]
GH2
  CNQ51_11375 [ATB97960.1]
  CNQ51_18055 (LacZ) [ATB99136.1]
  CNQ51_03575 [ATB96594.1]
GH3
  CNQ51_13780 [ATB98377.1]
  CNQ51_08480 [ATB97473.1]
GH4
  CNQ51_10745 [ATB97843.1]
  CNQ51_21945 [ATB99800.1]
GH8
  CNQ51_01175 (fragment) [ATB96163.1]
GH13
  CNQ51_12725 [ATB98198.1]
  CNQ51_09610 [ATB97646.1]
  CNQ51_21300 (TreC) [ATB99686.1]
GH23
  CNQ51_20320 [ATC00328.1]
  CNQ51_04265 [ATB96719.1]
  CNQ51_06305 [ATB97071.1]
  CNQ51_13420 [ATB98316.1]
GH23+CBM50+CBM50
  CNQ51_19125 [ATB99322.1]
GH24
  CNQ51_15290 [ATC00290.1]
GH25
  CNQ51_08655 [ATB97503.1]
GH31
  CNQ51_00495 [ATB96040.1]
  CNQ51_23355 [ATC00050.1]
GH32
  CNQ51_07290 [ATB97252.1]
GH37
  CNQ51_13400 (TreA) [ATB98312.1]
  CNQ51_01250 (TreF) [ATB96176.1]
GH38
  CNQ51_16040 [ATB98781.1]
GH63
  CNQ51_03555 [ATB96590.1]
GH65
  CNQ51_12690 [ATB98191.1]
GH73
  CNQ51_13910 (FlgJ) [ATB98403.1]
GH77
  CNQ51_01795 [ATB96277.1]
GH102
  CNQ51_05120 [ATB96865.1]
GH103
  CNQ51_05700 [ATB96972.1]
GH104
  CNQ51_18710 [ATB99248.1]
GH186
  CNQ51_14070 (MdoG) [ATC00276.1]
  CNQ51_12270 (MdoD) [ATB98118.1]
GHnc
  CNQ51_25665 [ATC00624.1]
  CNQ51_24230 [ATC00380.1]
  CNQ51_24980 [ATC00509.1]
  CNQ51_13830 [ATB98387.1]
GT2
  CNQ51_01165 (BcsA) [ATB96161.1]
  CNQ51_07780 [ATB97344.1]
  CNQ51_14065 [ATB98434.1]
  CNQ51_08940 [ATB97546.1]
  CNQ51_14215 (PgaC) [ATB98458.1]
  CNQ51_00700 [ATB96079.1]
  CNQ51_17970 [ATB99121.1]
  CNQ51_08905 [ATB97543.1]
GT2+GT4
  CNQ51_16895 [ATB98928.1]
GT4
  CNQ51_08935 [ATB97545.1]
  CNQ51_00665 [ATB96072.1]
  CNQ51_09015 [ATB97559.1]
  CNQ51_00625 [ATB96064.1]
  CNQ51_16925 [ATB98933.1]
  CNQ51_16910 [ATC00301.1]
  CNQ51_00640 [ATB96067.1]
  CNQ51_16905 [ATB98930.1]
GT5
  CNQ51_01730 [ATB96266.1]
GT8
  CNQ51_00650 [ATB96069.1]
  CNQ51_00645 [ATB96068.1]
  CNQ51_00635 [ATB96066.1]
GT9
  CNQ51_00620 [ATB96063.1]
  CNQ51_00675 [ATB96074.1]
  CNQ51_00680 [ATB96075.1]
GT19
  CNQ51_19290 [ATB99344.1]
GT20
  CNQ51_09860 [ATB97683.1]
GT26
  CNQ51_23785 [ATC00124.1]
GT28
  CNQ51_19795 (MurG) [ATB99438.1]
GT30
  CNQ51_00615 [ATB96062.1]
GT35
  CNQ51_01790 [ATB96276.1]
  CNQ51_01735 [ATB96267.1]
GT51
  CNQ51_02875 [ATB96471.1]
  CNQ51_01915 [ATB96300.1]
  CNQ51_19465 (MrcB) [ATB99378.1]
  CNQ51_06505 [ATB97110.1]
GT56
  CNQ51_23795 [ATC00126.1]
GT73
  CNQ51_00660 [ATB96071.1]
GT83
  CNQ51_07765 [ATB97341.1]
GT119
  CNQ51_16540 [ATB98863.1]
  CNQ51_19800 [ATB99439.1]
GT120
  CNQ51_23790 [ATC00125.1]
GT121
  CNQ51_00670 [ATB96073.1]
GT123
  CNQ51_08930 [ATB97544.1]
GTnc
  CNQ51_08945 [ATB97547.1]
CE4+GH153
  CNQ51_14210 (PgaB) [ATB98457.1]
CE8
  CNQ51_15815 [ATB98745.1]
CE9
  CNQ51_16340 [ATB98831.1]
  CNQ51_03270 (NagA) [ATB96538.1]
CE11
  CNQ51_19765 (LpxC) [ATB99432.1]
CEnc
  CNQ51_20750 [ATB99606.1]
CBM34+GH13
  CNQ51_17750 [ATB99083.1]
CBM48+GH13
  CNQ51_01715 [ATB96263.1]
  CNQ51_01720 [ATB96264.1]
CBM50
  CNQ51_04790 [ATB96817.1]
  CNQ51_10070 [ATB97719.1]
  CNQ51_05880 [ATB97002.1]
  CNQ51_05490 [ATB96934.1]